Phenylacetate degradation in Corynebacterium pilosum

Class: Aromatic compound metabolism. Proteins placed by automatic annotation (unreviewed entries).

Member: phenylacetate--CoA ligase (EC 6.2.1.30). Genes: paaK (NCTC11862_01864, A0A376CQY3)
  2-phenylacetate + ATP + CoA = phenylacetyl-CoA + AMP + diphosphate [RHEA:20956]
